Pectin biosynthesis in Betula platyphylla

Class: Glycan metabolism. Proteins placed by automatic annotation (unreviewed entries).

Other members. Genes: FRA (A0A167V7A9)
